Thiamine metabolism - Parabacteroides faecis
KEGG pathway pfai00730
Organism: Parabacteroides faecis (Prokaryotes > Bacteria > Bacteroidota > Parabacteroides)
Derived from the reference map by orthology, which does not show that the pathway is active here.
Class: Metabolism > Metabolism of cofactors and vitamins

[Thiamine biosynthesis, archaea, AIR (+ NAD+) => TMP/TPP (module M00896, complete in this genome)]
1. Glycine + NAD+ => ADP-5-ethyl-4-methylthiazole-2-carboxylate. NAD+ + Glycine + Hydrogen sulfide <=> Nicotinamide + ADP-5-ethyl-4-methylthiazole-2-carboxylate + 3 H2O (R12026, EC 2.4.2.59). Catalysed by sulfide-dependent adenosine diphosphate thiazole synthase: NXY11_05335.
2. ADP-5-ethyl-4-methylthiazole-2-carboxylate => 2-(2-Carboxy-4-methylthiazol-5-yl)ethyl phosphate. Reaction R10711. No gene is listed for this step.
3. New starting compound: Aminoimidazole ribotide => 4-Amino-2-methyl-5-(phosphooxymethyl)pyrimidine. Aminoimidazole ribotide + S-Adenosyl-L-methionine <=> 4-Amino-2-methyl-5-(phosphooxymethyl)pyrimidine + 5'-Deoxyadenosine + L-Methionine + Formate + CO (R03472, EC 4.1.99.17). Catalysed by phosphomethylpyrimidine synthase: thiC (NXY11_07150).
4. 4-Amino-2-methyl-5-(phosphooxymethyl)pyrimidine => 4-Amino-5-hydroxymethyl-2-methylpyrimidine diphosphate. ATP + 4-Amino-2-methyl-5-(phosphooxymethyl)pyrimidine <=> ADP + 4-Amino-5-hydroxymethyl-2-methylpyrimidine diphosphate (R04509, EC 2.7.4.7). Catalysed by hydroxymethylpyrimidine/phosphomethylpyrimidine kinase: thiD (NXY11_07165).
5. 4-Amino-5-hydroxymethyl-2-methylpyrimidine diphosphate + 2-(2-Carboxy-4-methylthiazol-5-yl)ethyl phosphate => Thiamin monophosphate. 4-Amino-5-hydroxymethyl-2-methylpyrimidine diphosphate + 2-(2-Carboxy-4-methylthiazol-5-yl)ethyl phosphate <=> Thiamin monophosphate + Diphosphate + CO2 (R10712, EC 2.5.1.3). Catalysed by thiamine-phosphate pyrophosphorylase: NXY11_07155, NXY11_07160.
6. Thiamin monophosphate => Thiamin diphosphate. ATP + Thiamin monophosphate <=> ADP + Thiamin diphosphate (R00617, EC 2.7.4.16). Catalysed by thiamine-monophosphate kinase: thiL (NXY11_00820).

[Thiamine salvage pathway, HMP/HET => TMP (module M00899, partly present)]
1. 5-(2-Hydroxyethyl)-4-methylthiazole => 4-Methyl-5-(2-phosphooxyethyl)thiazole. Reaction R04448. No gene is listed for this step.
2. New starting compound: 4-Amino-5-hydroxymethyl-2-methylpyrimidine => 4-Amino-2-methyl-5-(phosphooxymethyl)pyrimidine. ATP + 4-Amino-5-hydroxymethyl-2-methylpyrimidine <=> ADP + 4-Amino-2-methyl-5-(phosphooxymethyl)pyrimidine (R03471, EC 2.7.1.49). Catalysed by hydroxymethylpyrimidine/phosphomethylpyrimidine kinase: thiD.
3. 4-Amino-2-methyl-5-(phosphooxymethyl)pyrimidine => 4-Amino-5-hydroxymethyl-2-methylpyrimidine diphosphate. Reaction R04509 (thiD), as in step 4 of module M00896.
4. 4-Amino-5-hydroxymethyl-2-methylpyrimidine diphosphate + 4-Methyl-5-(2-phosphooxyethyl)thiazole => Thiamin monophosphate. 4-Amino-5-hydroxymethyl-2-methylpyrimidine diphosphate + 4-Methyl-5-(2-phosphooxyethyl)thiazole <=> Diphosphate + Thiamin monophosphate (R03223, EC 2.5.1.3). Catalysed by thiamine-phosphate pyrophosphorylase: NXY11_07155, NXY11_07160.

[Further reactions]
* Thiamin monophosphate => Thiamine. Thiamin monophosphate + H2O <=> Thiamine + Orthophosphate (R02135, EC 3.1.3.1, 3.1.3.100). Catalysed by alkaline phosphatase: NXY11_05485; ribosome biogenesis GTPase / thiamine phosphate phosphatase: rsgA (NXY11_23875), rsgA (NXY11_05600).
* Thiamine => Thiamin diphosphate. ATP + Thiamine <=> AMP + Thiamin diphosphate (R00619, EC 2.7.6.2). Catalysed by thiamine pyrophosphokinase: NXY11_17730.
* Thiamin diphosphate => Thiamin monophosphate. Thiamin diphosphate + H2O <=> Thiamin monophosphate + Orthophosphate (R00615, EC 3.6.1.-). Catalysed by ribosome biogenesis GTPase / thiamine phosphate phosphatase: rsgA.
* Thiamin diphosphate => Thiamin triphosphate. Thiamin diphosphate + ADP <=> Thiamin triphosphate + AMP (R11319, EC 2.7.4.3). Catalysed by adenylate kinase: NXY11_14175.
* D-Glyceraldehyde 3-phosphate + Pyruvate => 1-Deoxy-D-xylulose 5-phosphate. Pyruvate + D-Glyceraldehyde 3-phosphate <=> 1-Deoxy-D-xylulose 5-phosphate + CO2 (R05636, EC 2.2.1.7). Catalysed by 1-deoxy-D-xylulose-5-phosphate synthase: dxs (NXY11_24065).

[Modules complete in this genome]
* Thiamine biosynthesis, archaea, AIR (+ NAD+) => TMP/TPP (M00896)
